Signaling pathways regulating pluripotency of stem cells - Rousettus aegyptiacus (Egyptian rousette)
KEGG pathway ray04550
Organism: Rousettus aegyptiacus (Egyptian rousette) (Eukaryotes > Animals > Mammals > Chiroptera)
Derived from the reference map by orthology, which does not show that the pathway is active here.
Class: Cellular Processes > Cellular community - eukaryotes

Pluripotent stem cells (PSCs) are basic cells with an indefinite self-renewal capacity and the potential to generate all the cell types of the three germinal layers. The types of PSCs known to date include embryonic stem (ES) and induced pluripotent stem (iPS) cells. ES cells are derived from the inner cell mass (ICM) of blastocyst-stage embryos. iPS cells are generated by reprogramming somatic cells back to pluripotent state with defined reprogramming factors, Oct4, Sox2, Klf4 and c-Myc (also known as Yamanaka factors). PSCs including ES cells and iPS cells are categorized into two groups by their morphology, gene expression profile and external signal dependence. Conventional mouse-type ES/iPS cells are called 'naive state' cells. They are mainly maintained under the control of LIF and BMP signaling. On the other hand, human-type ES/iPS cells, which are in need of Activin and FGF signaling, are termed 'primed state'. However, these signaling pathways converge towards the activation of a core transcriptional network that is similar in both groups and involves OCt4, Nanog and Sox2. The three transcription factors and their downstream target genes coordinately promote self-renewal and pluripotency.

## Interactions and regulation (reference wiring, genes placed by orthology)
Key: -> activation, -| inhibition, => induced expression, =| repressed expression, --- binding, -+- dissociation, ..> indirect effect, -/- lost interaction, ... state change.
LIF -> LIFR/IL6ST
LIFR/IL6ST -> JAK1/JAK2/JAK3; GRB2; PIK3CB group (PIK3CB, PIK3CA, PIK3CD, PIK3R1, PIK3R2, 107517899 [PIK3R1_2_3])
PIK3CB group -> AKT1/AKT3/AKT2 (indirect effect)
GRB2 -> MAP2K1/MAP2K2 (indirect effect)
MAP2K1/MAP2K2 -> MAPK1/MAPK3 (phosphorylation)
MAPK1/MAPK3 -| TBX3
TBX3 => NANOG
NANOG => POU5F1
POU5F1 => SOX2
SOX2 => NANOG
JAK1/JAK2/JAK3 -> STAT3
STAT3 => KLF4; MYC
KLF4 => SOX2
INHBA group (INHBA, INHBB, INHBC, INHBE) -> ACVR1B group (ACVR1B, ACVR1C, ACVR2A, ACVR2B)
ACVR1B group -> SMAD2/SMAD3
NODAL -> ACVR1B group
BMP4 -> BMPR1A group (BMPR1A, BMPR1B, ACVR1, BMPR2)
BMPR1A group -> SMAD1/SMAD5/SMAD9
BMPR1A group -| MAPK1/MAPK3; MAPK14 group (MAPK14, MAPK13, MAPK12, MAPK11) (indirect effect)
SMAD1/SMAD5/SMAD9 => DUSP9; ID1 group (ID1, ID2, ID3, ID4)
SMAD1/SMAD5/SMAD9 --- SMAD4
DUSP9 -| MAPK1/MAPK3
WNT1 group (WNT1, WNT2B, WNT2, WNT3, WNT3A, WNT4, WNT5B, WNT5A, WNT6, WNT7A, WNT7B, WNT8B, WNT8A, WNT9B, WNT9A, WNT10B, WNT10A, WNT11, WNT16) -> FZD2 group (FZD2, FZD3, FZD4, FZD8, FZD5, FZD6, FZD1, FZD7, FZD10, FZD9)
FZD2 group -> DVL3/DVL2/DVL1
DVL3/DVL2/DVL1 -| GSK3B
GSK3B -| CTNNB1 (phosphorylation)
CTNNB1 -| TCF3
TCF3 =| ESRRB
the complex of APC2/APC + AXIN1/AXIN2 + CTNNB1 -> TCF7
SMAD2/SMAD3 --- SMAD4
FGF2 -> FGFR1 group (FGFR1, FGFR2, FGFR3, FGFR4)
FGFR1 group -> HRAS/KRAS/NRAS; PIK3CB group
HRAS/KRAS/NRAS -> RAF1
RAF1 -> MAP2K1/MAP2K2 (phosphorylation)
IGF1 -> IGF1R
IGF1R -> PIK3CB group
WNT1 group -> FZD2 group
GSK3B -| MYC (phosphorylation)

## Genes
KRAS (107497434): GTPase KRas isoform X1 [K07827]
MAPK1 (107497830): mitogen-activated protein kinase 1 [K04371; EC 2.7.11.24]
MAPK14 (107497883): mitogen-activated protein kinase 14 isoform X1 [K04441; EC 2.7.11.24]
MAPK13 (107497895): mitogen-activated protein kinase 13 [K04441; EC 2.7.11.24]
NODAL (107498203): nodal homolog [K04666]
ID2 (107498274): DNA-binding protein inhibitor ID-2 [K17693]
AKT1 (107498395): RAC-alpha serine/threonine-protein kinase [K04456; EC 2.7.11.1]
PIK3R1 (107498704): phosphatidylinositol 3-kinase regulatory subunit alpha isoform X1 [K02649]
SETDB1 (107499036): histone-lysine N-methyltransferase SETDB1 isoform X1 [K11421; EC 2.1.1.366]
ACVR2B (107499637): activin receptor type-2B isoform X1 [K13596; EC 2.7.11.30]
WNT8B (107499773): protein Wnt-8b [K00714]
WNT2B (107499803): protein Wnt-2b isoform X2 [K00182]
NRAS (107499847): LOW QUALITY PROTEIN: GTPase NRas [K07828]
BMI1 (107499931): polycomb complex protein BMI-1 [K11459]
WNT16 (107500238): protein Wnt-16 [K01558]
MAPK12 (107500264): mitogen-activated protein kinase 12 isoform X1 [K04441; EC 2.7.11.24]
MAPK11 (107500274): mitogen-activated protein kinase 11 isoform X4 [K04441; EC 2.7.11.24]
WNT5B (107500582): protein Wnt-5b isoform X2 [K00444]
FZD1 (107500880): frizzled-1 [K02432]
TCF3 (107500893): transcription factor E2-alpha isoform X1 [K09063]
APC2 (107500934): adenomatous polyposis coli protein 2 isoform X1 [K02085]
ID3 (107501042): DNA-binding protein inhibitor ID-3 [K17694]
IGF1 (107501166): insulin-like growth factor I isoform X1 [K05459]
KAT6A (107501323): histone acetyltransferase KAT6A isoform X1 [K11305; EC 2.3.1.48]
SKIL (107501409): ski-like protein isoform X2 [K18499]
INHBB (107501434): inhibin beta B chain [K22687]
INHBE (107501519): inhibin beta E chain [K22689]
INHBC (107501520): inhibin beta C chain [K22688]
NANOG (107501668): homeobox protein NANOG isoform X1 [K10164]
INHBA (107502403): inhibin beta A chain [K04667]
WNT7A (107502411): protein Wnt-7a [K00572]
KLF4 (107502639): Krueppel-like factor 4 isoform X1 [K17846]
JARID2 (107502648): protein Jumonji isoform X1 [K11478]
PCGF1 (107502919): polycomb group RING finger protein 1 isoform X6 [K11487]
HESX1 (107503392): homeobox expressed in ES cells 1 [K09354]
WNT5A (107503411): protein Wnt-5a [K00444]
MYF5 (107503691): myogenic factor 5 [K18484]
GRB2 (107503781): growth factor receptor-bound protein 2 [K04364]
SMAD9 (107503946): mothers against decapentaplegic homolog 9 isoform X1 [K16791]
DLX5 (107504484): homeobox protein DLX-5 [K18489]
DUSP9 (107504709): dual specificity protein phosphatase 9 [K18498; EC 3.1.3.16, 3.1.3.48]
HOXD1 (107504911): homeobox protein Hox-D1 [K09301]
FZD8 (107505121): frizzled-8 [K02375]
FZD5 (107505167): frizzled-5 [K02375]
WNT2 (107505364): protein Wnt-2 isoform X4 [K00182]
LIF (107505402): leukemia inhibitory factor isoform X1 [K05419]
WNT7B (107505517): protein Wnt-7b isoform X1 [K00572]
HOXA1 (107505667): homeobox protein Hox-A1 isoform X1 [K09301]
AXIN1 (107506131): axin-1 isoform X1 [K02157]
MYC (107506202): myc proto-oncogene protein [K04377]
POU5F1 (107506214): POU domain, class 5, transcription factor 1 [K09367]
ZIC3 (107506465): zinc finger protein ZIC 3 isoform X1 [K18487]
NEUROG1 (107506794): neurogenin-1 [K09081]
TCF7 (107506797): transcription factor 7 isoform X1 [K02620]
SMAD5 (107506827): mothers against decapentaplegic homolog 5 [K16790]
MEIS1 (107506939): homeobox protein Meis1 isoform X1 [K15613]
DVL3 (107507013): segment polarity protein dishevelled homolog DVL-3 isoform X3 [K02353]
SOX2 (107507031): transcription factor SOX-2 [K16796]
HRAS (107507127): GTPase HRas isoform X1 [K02833]
JAK2 (107507294): tyrosine-protein kinase JAK2 [K04447; EC 2.7.10.2]
FZD2 (107508108): frizzled-2 [K02235]
WNT9B (107508172): protein Wnt-9b [K01064]
WNT3 (107508173): proto-oncogene Wnt-3 [K00312]
SMAD3 (107508935): mothers against decapentaplegic homolog 3 [K23605]
MAP2K1 (107508942): dual specificity mitogen-activated protein kinase kinase 1 isoform X1 [K04368; EC 2.7.12.2]
IGF1R (107509347): insulin-like growth factor 1 receptor isoform X1 [K05087; EC 2.7.10.1]
DVL2 (107509513): segment polarity protein dishevelled homolog DVL-2 isoform X1 [K02353]
BMP4 (107509544): bone morphogenetic protein 4 isoform X1 [K04662]
ISL1 (107509612): insulin gene enhancer protein ISL-1 [K09370]
WNT3A (107509667): protein Wnt-3a [K00312]
WNT9A (107509675): protein Wnt-9a [K01064]
ACVR1B (107509821): activin receptor type-1B [K13567; EC 2.7.11.30]
BMPR1A (107509897): bone morphogenetic protein receptor type-1A [K04673; EC 2.7.11.30]
AXIN2 (107510301): axin-2 isoform X1 [K04385]
SMARCAD1 (107510630): SWI/SNF-related matrix-associated actin-dependent regulator of chromatin subfamily A containing DEAD/H box 1 [K14439; EC 5.6.2.-]
MAP2K2 (107510634): dual specificity mitogen-activated protein kinase kinase 2 isoform X1 [K04369; EC 2.7.12.2]
BMPR1B (107510637): bone morphogenetic protein receptor type-1B isoform X2 [K13578; EC 2.7.11.30]
DVL1 (107510646): segment polarity protein dishevelled homolog DVL-1 isoform X1 [K02353]
FZD3 (107510778): frizzled-3 isoform X1 [K02329]
FZD10 (107511534): frizzled-10 [K02842]
FZD9 (107511767): frizzled-9 [K02842]
ZFHX3 (107511917): zinc finger homeobox protein 3 isoform X1 [K09378]
PAX6 (107512006): paired box protein Pax-6 isoform X1 [K08031]
APC (107512008): adenomatous polyposis coli protein isoform X1 [K02085]
FZD6 (107512212): frizzled-6 isoform X2 [K02376]
SMAD2 (107512663): mothers against decapentaplegic homolog 2 isoform X1 [K04500]
ID4 (107512834): DNA-binding protein inhibitor ID-4 [K17695]
SMAD4 (107512852): mothers against decapentaplegic homolog 4 isoform X1 [K04501]
ID1 (107512890): DNA-binding protein inhibitor ID-1 [K04680]
FGFR2 (107512997): fibroblast growth factor receptor 2 isoform X1 [K05093; EC 2.7.10.1]
WNT4 (107513057): protein Wnt-4 isoform X1 [K00408]
ACVR1C (107513428): activin receptor type-1C [K13568; EC 2.7.11.30]
ACVR1 (107513429): activin receptor type-1 [K04675; EC 2.7.11.30]
STAT3 (107513823): signal transducer and activator of transcription 3 isoform X1 [K04692]
RIF1 (107513919): telomere-associated protein RIF1 isoform X1 [K11138]
ACVR2A (107513936): activin receptor type-2A [K04670; EC 2.7.11.30]
PIK3CB (107513958): phosphatidylinositol 4,5-bisphosphate 3-kinase catalytic subunit beta isoform isoform X1 [K00922; EC 2.7.1.153]
AKT3 (107513978): RAC-gamma serine/threonine-protein kinase isoform X1 [K04456; EC 2.7.11.1]
PCGF5 (107513997): polycomb group RING finger protein 5 isoform X1 [K11489]
WNT10B (107514289): protein Wnt-10b [K01357]
WNT1 (107514294): proto-oncogene Wnt-1 [K03209]
ONECUT1 (107515161): hepatocyte nuclear factor 6 isoform X1 [K08026]
LIFR (107515246): leukemia inhibitory factor receptor isoform X1 [K05058]
PCGF6 (107515562): polycomb group RING finger protein 6 isoform X1 [K11470]
MAPK3 (107515836): mitogen-activated protein kinase 3 isoform X1 [K04371; EC 2.7.11.24]
FGFR1 (107515961): fibroblast growth factor receptor 1 isoform X1 [K04362; EC 2.7.10.1]
ESRRB (107516680): steroid hormone receptor ERR2 isoform X1 [K08553]
WNT10A (107516694): protein Wnt-10a [K01357]
WNT6 (107516780): protein Wnt-6 isoform X1 [K00445]
107517083: left-right determination factor 2 [K04668]
107517098: left-right determination factor 2 [K04668]
LHX5 (107517116): LIM/homeobox protein Lhx5 [K18493]
TBX3 (107517128): T-box transcription factor TBX3 isoform X1 [K10177]
FGFR4 (107517559): fibroblast growth factor receptor 4 isoform X1 [K05095; EC 2.7.10.1]
REST (107517714): RE1-silencing transcription factor [K09222]
GSK3B (107517741): glycogen synthase kinase-3 beta isoform X1 [K03083; EC 2.7.11.26]
PIK3CA (107517828): phosphatidylinositol 4,5-bisphosphate 3-kinase catalytic subunit alpha isoform [K00922; EC 2.7.1.153]
107517899: phosphoinositide-3-kinase regulatory subunit alpha/beta/delta [K02649]
JAK1 (107517940): tyrosine-protein kinase JAK1 [K11217; EC 2.7.10.2]
PCGF3 (107518000): polycomb group RING finger protein 3 isoform X2 [K11488]
FGFR3 (107518024): fibroblast growth factor receptor 3 isoform X1 [K05094; EC 2.7.10.1]
FGF2 (107518501): fibroblast growth factor 2 [K18497]
FZD4 (107518567): frizzled-4 [K02354]
IL6ST (107518627): interleukin-6 receptor subunit beta isoform X1 [K05060]
WNT8A (107518710): protein Wnt-8a [K00714]
WNT11 (107519202): protein Wnt-11 [K01384]
BMPR2 (107519367): bone morphogenetic protein receptor type-2 isoform X1 [K04671; EC 2.7.11.30]
FZD7 (107519374): frizzled-7 [K02432]
RAF1 (107519729): RAF proto-oncogene serine/threonine-protein kinase isoform X1 [K04366; EC 2.7.11.1]
OTX1 (107519874): homeobox protein OTX1 [K09326]
CTNNB1 (107519993): catenin beta-1 [K02105]
PIK3CD (107520152): phosphatidylinositol 4,5-bisphosphate 3-kinase catalytic subunit delta isoform isoform X1 [K00922; EC 2.7.1.153]
SMAD1 (107520351): mothers against decapentaplegic homolog 1 isoform X1 [K04676]
HOXB1 (107520631): homeobox protein Hox-B1 [K09301]
PCGF2 (107520717): polycomb group RING finger protein 2 isoform X2 [K11460]
PIK3R2 (107521668): phosphatidylinositol 3-kinase regulatory subunit beta isoform X1 [K02649]
AKT2 (107521783): RAC-beta serine/threonine-protein kinase isoform X1 [K04456; EC 2.7.11.1]
JAK3 (107521798): tyrosine-protein kinase JAK3 [K11218; EC 2.7.10.2]
HAND1 (107521938): heart- and neural crest derivatives-expressed protein 1 [K09071]

## Related pathways
MAPK signaling pathway; PI3K-Akt signaling pathway; Wnt signaling pathway; TGF-beta signaling pathway; JAK-STAT signaling pathway
